Peptidoglycan biosynthesis in Bifidobacterium animalis subsp. lactis AD011

Class: Cell wall biogenesis. Proteins placed by automatic annotation (unreviewed entries).

Member: UDP-N-acetylmuramate dehydrogenase (EC 1.3.1.98). Genes: murB (BLA_0345, B8DVZ6)
  UDP-N-acetyl-alpha-D-muramate + NADP(+) = UDP-N-acetyl-3-O-(1-carboxyvinyl)-alpha-D-glucosamine + NADPH + H(+) [RHEA:12248]
Member: UDP-N-acetylmuramoyl-L-alanine--D-glutamate ligase (EC 6.3.2.9). Genes: murD (BLA_0778, B8DSU1)
  UDP-N-acetyl-alpha-D-muramoyl-L-alanine + D-glutamate + ATP = UDP-N-acetyl-alpha-D-muramoyl-L-alanyl-D-glutamate + ADP + phosphate + H(+) [RHEA:16429]
Member: UDP-N-acetylglucosamine 1-carboxyvinyltransferase (EC 2.5.1.7). Genes: murA (BLA_0233, B8DVN4)
  phosphoenolpyruvate + UDP-N-acetyl-alpha-D-glucosamine = UDP-N-acetyl-3-O-(1-carboxyvinyl)-alpha-D-glucosamine + phosphate [RHEA:18681]
Member: UDP-N-acetylmuramate--L-alanine ligase (EC 6.3.2.8). Genes: murC (BLA_0775, B8DST8)
  UDP-N-acetyl-alpha-D-muramate + L-alanine + ATP = UDP-N-acetyl-alpha-D-muramoyl-L-alanine + ADP + phosphate + H(+) [RHEA:23372]
Member: UDP-N-acetylmuramoyl-tripeptide--D-alanyl-D-alanine ligase (EC 6.3.2.10). Genes: murF (BLA_0780, B8DSU3)
  D-alanyl-D-alanine + UDP-N-acetyl-alpha-D-muramoyl-L-alanyl-gamma-D-glutamyl-meso-2,6-diaminopimelate + ATP = UDP-N-acetyl-alpha-D-muramoyl-L-alanyl-gamma-D-glutamyl-meso-2,6-diaminopimeloyl-D-alanyl-D-alanine + ADP + phosphate + H(+) [RHEA:28374]
Member: undecaprenyldiphospho-muramoylpentapeptide beta-N-acetylglucosaminyltransferase (EC 2.4.1.227). Genes: murG (BLA_0776, B8DST9)
  di-trans,octa-cis-undecaprenyl diphospho-N-acetyl-alpha-D-muramoyl-L-alanyl-D-glutamyl-meso-2,6-diaminopimeloyl-D-alanyl-D-alanine + UDP-N-acetyl-alpha-D-glucosamine = di-trans,octa-cis-undecaprenyl diphospho-[N-acetyl-alpha-D-glucosaminyl-(1->4)]-N-acetyl-alpha-D-muramoyl-L-alanyl-D-glutamyl-meso-2,6-diaminopimeloyl-D-alanyl-D-alanine + UDP + H(+) [RHEA:31227]
Member: lipid II isoglutaminyl synthase (glutamine-hydrolyzing) (EC 6.3.5.13); glutaminase (EC 3.5.1.2). Genes: gatD (BLA_0184, B8DVI5)
  beta-D-GlcNAc-(1->4)-Mur2Ac(oyl-L-Ala-gamma-D-Glu-L-Lys-D-Ala-D-Ala)-di-trans,octa-cis-undecaprenyl diphosphate + L-glutamine + ATP + H2O = beta-D-GlcNAc-(1->4)-Mur2Ac(oyl-L-Ala-D-isoglutaminyl-L-Lys-D-Ala-D-Ala)-di-trans,octa-cis-undecaprenyl diphosphate + L-glutamate + ADP + phosphate + H(+) [RHEA:57928]
  L-glutamine + H2O = L-glutamate + NH4(+) [RHEA:15889]
Member: lipid II isoglutaminyl synthase (glutamine-hydrolyzing) (EC 6.3.5.13). Genes: murT (BLA_0183, B8DVI4)
  beta-D-GlcNAc-(1->4)-Mur2Ac(oyl-L-Ala-gamma-D-Glu-L-Lys-D-Ala-D-Ala)-di-trans,octa-cis-undecaprenyl diphosphate + L-glutamine + ATP + H2O = beta-D-GlcNAc-(1->4)-Mur2Ac(oyl-L-Ala-D-isoglutaminyl-L-Lys-D-Ala-D-Ala)-di-trans,octa-cis-undecaprenyl diphosphate + L-glutamate + ADP + phosphate + H(+) [RHEA:57928]
  beta-D-GlcNAc-(1->4)-Mur2Ac(oyl-L-Ala-gamma-D-O-P-Glu-L-Lys-D-Ala-D-Ala)-di-trans,octa-cis-undecaprenyl diphosphate + NH4(+) = beta-D-GlcNAc-(1->4)-Mur2Ac(oyl-L-Ala-D-isoglutaminyl-L-Lys-D-Ala-D-Ala)-di-trans,octa-cis-undecaprenyl diphosphate + phosphate + H(+) [RHEA:57932]
  beta-D-GlcNAc-(1->4)-Mur2Ac(oyl-L-Ala-gamma-D-Glu-L-Lys-D-Ala-D-Ala)-di-trans,octa-cis-undecaprenyl diphosphate + ATP = beta-D-GlcNAc-(1->4)-Mur2Ac(oyl-L-Ala-gamma-D-O-P-Glu-L-Lys-D-Ala-D-Ala)-di-trans,octa-cis-undecaprenyl diphosphate + ADP [RHEA:59488]
Other members. Genes: murE (BLA_0746, B8DSR0), BLA_1435 (B8DUP1)
